Vitamin B6 metabolism - Kosakonia calanthes
KEGG pathway kca00750
Organism: Kosakonia calanthes (Prokaryotes > Bacteria > Enterobacteria > Kosakonia)
Projected from a reference pathway through KEGG orthologs, so not all of it need apply to this organism.
Only part of this genome's gene assignments is listed here.
Class: Metabolism > Metabolism of cofactors and vitamins

[Pyridoxal phosphate biosynthesis, erythrose-4P => pyridoxal-P (module M00124, complete in this genome)]
(1) D-Erythrose 4-phosphate <=> 4-Phospho-D-erythronate. D-Erythrose 4-phosphate + NAD+ + H2O <=> 4-Phospho-D-erythronate + NADH + H+ (R01825, EC 1.2.1.72). Catalysed by D-erythrose 4-phosphate dehydrogenase: epd (AAEY27_04085).
(2) 4-Phospho-D-erythronate <=> 2-Oxo-3-hydroxy-4-phosphobutanoate. 4-Phospho-D-erythronate + NAD+ <=> 2-Oxo-3-hydroxy-4-phosphobutanoate + NADH + H+ (R04210, EC 1.1.1.290). Catalysed by erythronate-4-phosphate dehydrogenase: pdxB (AAEY27_07170).
(3) 2-Oxo-3-hydroxy-4-phosphobutanoate <=> O-Phospho-4-hydroxy-L-threonine. Reaction R05085.
(4) O-Phospho-4-hydroxy-L-threonine => 2-Amino-3-oxo-4-phosphonooxybutyrate. O-Phospho-4-hydroxy-L-threonine + NAD+ <=> 2-Amino-3-oxo-4-phosphonooxybutyrate + NADH + H+ (R05681, EC 1.1.1.262). Catalysed by 4-hydroxythreonine-4-phosphate dehydrogenase: pdxA (AAEY27_18430).
(5) 2-Amino-3-oxo-4-phosphonooxybutyrate => 3-Amino-2-oxopropyl phosphate. 2-Amino-3-oxo-4-phosphonooxybutyrate <=> 3-Amino-2-oxopropyl phosphate + CO2 (R07406, EC 1.1.1.262). Catalysed by 4-hydroxythreonine-4-phosphate dehydrogenase: pdxA.
(6) 3-Amino-2-oxopropyl phosphate => Pyridoxine phosphate. 3-Amino-2-oxopropyl phosphate + 1-Deoxy-D-xylulose 5-phosphate <=> Pyridoxine phosphate + Orthophosphate + 2 H2O (R05838, EC 2.6.99.2). Catalysed by pyridoxine 5-phosphate synthase: pdxJ (AAEY27_06095).
(7) Pyridoxine phosphate => Pyridoxal phosphate. Pyridoxine phosphate + Oxygen <=> Hydrogen peroxide + Pyridoxal phosphate (R00278, EC 1.4.3.5). Catalysed by pyridoxamine 5'-phosphate oxidase: pdxH (AAEY27_12355).

[Further reactions]
  O-Phospho-4-hydroxy-L-threonine => 4-Hydroxy-L-threonine. O-Phospho-4-hydroxy-L-threonine + H2O <=> 4-Hydroxy-L-threonine + Orthophosphate (R05086, EC 4.2.3.1). Catalysed by threonine synthase: thrC (AAEY27_18575).
  Pyridoxal => Pyridoxal phosphate. ATP + Pyridoxal <=> ADP + Pyridoxal phosphate (R00174, EC 2.7.1.35). Catalysed by pyridoxine kinase: pdxK (AAEY27_06665), pdxY (AAEY27_12345).
  Pyridoxine <=> Pyridoxal. Pyridoxine + Oxygen <=> Pyridoxal + Hydrogen peroxide (R01711, EC 1.4.3.5). Catalysed by pyridoxamine 5'-phosphate oxidase: pdxH.
  Pyridoxine => Pyridoxine phosphate. ATP + Pyridoxine <=> ADP + Pyridoxine phosphate (R01909, EC 2.7.1.35). Catalysed by pyridoxine kinase: pdxK, pdxY.
  Pyridoxamine phosphate => Pyridoxal phosphate. Pyridoxamine phosphate + H2O + Oxygen <=> Pyridoxal phosphate + Ammonia + Hydrogen peroxide (R00277, EC 1.4.3.5). Catalysed by pyridoxamine 5'-phosphate oxidase: pdxH.
  Pyridoxamine <=> Pyridoxal. Pyridoxamine + H2O + Oxygen <=> Pyridoxal + Ammonia + Hydrogen peroxide (R01710, EC 1.4.3.5). Catalysed by pyridoxamine 5'-phosphate oxidase: pdxH.
  Pyridoxamine => Pyridoxamine phosphate. ATP + Pyridoxamine <=> ADP + Pyridoxamine phosphate (R02493, EC 2.7.1.35). Catalysed by pyridoxine kinase: pdxK, pdxY.

[Modules complete in this genome]
  Pyridoxal phosphate biosynthesis, erythrose-4P => pyridoxal-P (M00124)
